L-lysine degradation via saccharopine pathway in Alteribacter lacisalsi

Class: Amino-acid degradation. Proteins placed by automatic annotation (unreviewed entries).

Sub-pathway: glutaryl-CoA from L-lysine
Step 6 of 6: dihydrolipoyllysine-residue succinyltransferase (EC 2.3.1.61). Genes: CR205_06890 (A0A2W0HX44)
  N(6)-[(R)-dihydrolipoyl]-L-lysyl-[protein] + succinyl-CoA = N(6)-[(R)-S(8)-succinyldihydrolipoyl]-L-lysyl-[protein] + CoA [RHEA:15213]
